alpha-Linolenic acid metabolism in unclassified Dialister (metagenomic species pangenome msp_0926)
Subsystem of Gut microbiome atlas model msp_0926, a genome-scale metabolic model of unclassified Dialister (metagenomic species pangenome msp_0926). It holds 3 reactions.
The model file names no subsystems; reactions are grouped by the subsystem or pathway that their identifiers have in BiGG, VMH, KEGG or MetaCyc, so a group may be only a fragment of its pathway.

reaction | equation | compartment | EC | gene rule | PMID
rxn07679 | H2O + trans-2-Enoyl-OPC8-CoA -> 3-Hydroxy-OPC8-CoA | cytosol | 4.2.1.17, 4.2.1.74 | - | -
rxn07683 | H2O + trans-2-Enoyl-OPC6-CoA -> 3-Hydroxy-OPC6-CoA | cytosol | 4.2.1.17, 4.2.1.74 | - | -
rxn07687 | H2O + trans-2-Enoyl-OPC4-CoA -> 3-Hydroxy-OPC4-CoA | cytosol | 4.2.1.17, 4.2.1.74 | - | -